Pyridoxal 5'-phosphate biosynthesis

Organism: Solanum tuberosum
Source: Plant Reactome R-STU-1119594; GO: pyridoxal 5'-phosphate biosynthetic process (GO:0042823)

Inferred computationally, by protein orthology, from the curated rice pathway; names of forms and residue numbers follow that pathway's proteins.

Part of: Cofactor biosyntheses

Steps (the source gives no order):

1. 1-deoxy-D-xylulose-5-phosphate synthase
D-glyceraldehyde-3-phosphate + PYR → 1-deoxy-D-xylulose 5-phosphate + CO2
Compartment: cytosol
Catalysed by: DXS1, 1-deoxy-D-xylulose-5-phosphate synthase activity (EC 2.2.1.7)
Where:
  D-glyceraldehyde-3-phosphate = glyceraldehyde 3-phosphate
  PYR = pyruvate
Leads on, in another pathway, to: 2-C-methyl-D-erythritol-4-phosphate+NADP+->1-deoxy-D-xylulose 5-phosphate+NADPH (in Methylerythritol phosphate pathway)

2. pyridoxal 5'-phosphate synthase
PDXP + O2 → H2O2 + PXLP
Compartment: cytosol
Catalysed by: pyridoxal 5'-phosphate synthase, pyridoxamine phosphate oxidase activity (EC 1.4.3.5)
Where:
  PDXP = pyridoxine 5'-phosphate
  PXLP = pyridoxal 5'-phosphate(2-)
  pyridoxal 5'-phosphate synthase = any of PGSC0003DMG400007008, LOC102581125, LOC102580598

Genes (4): DXS1, LOC102580598, LOC102581125, PGSC0003DMG400007008